Disease: common variable immunodeficiency 5
Species: Mus musculus
Database: Rat Genome Database disease ontology annotations
Description: A common variable immunodeficiency that has material basis in homozygous mutation in the CD20 gene (MS4A1) on chromosome 11q13.
Identifier: DOID:0081148
Synonyms: antibody deficiency due to CD20 defect; CVID5; MS4A1-RELATED CONDITION
Parent terms: is a autosomal recessive disease; is a common variable immunodeficiency
Evidence codes: ISO sequence orthology

Genes annotated directly (1):
- Ms4a1 (membrane-spanning 4-domains, subfamily A, member 1): ISO from OMIM; ISO from ClinVar PMID:25741868
